Organism: Rufibacter radiotolerans. Proteins placed by automatic annotation (unreviewed entries).

Sub-pathway: CoA from (R)-pantothenate
Step 1 of 5: pantothenate kinase (EC 2.7.1.33). Genes: coaX (TH63_17560, A0A0H4VVC5)
  (R)-pantothenate + ATP = (R)-4'-phosphopantothenate + ADP + H(+) [RHEA:16373]
Step 4 of 5: pantetheine-phosphate adenylyltransferase (EC 2.7.7.3). Genes: coaD (TH63_06185, A0A0H4VNK3)
  (R)-4'-phosphopantetheine + ATP + H(+) = 3'-dephospho-CoA + diphosphate [RHEA:19801]
Step 5 of 5: dephospho-CoA kinase (EC 2.7.1.24). Genes: coaE (TH63_17060, A0A0H4VM83)
  3'-dephospho-CoA + ATP = ADP + CoA + H(+) [RHEA:18245]

Pathway: coenzyme A biosynthesis (cofactor biosynthesis) in Rufibacter radiotolerans.
